Exchange and demand reactions in Streptomyces hokutonensis R1 NS 10
Subsystem of EMBL GEMs Streptomyces hokutonensis R1 NS 10, a genome-scale metabolic model of Streptomyces hokutonensis R1 NS 10. It holds 230 reactions.

Boundary reactions, extracellular space, both ways: (S)-Propane-1,2-diol; D-Glucose; H2O; 2',3'-Cyclic AMP; 2',3'-Cyclic CMP; 2',3'-Cyclic GMP; 2',3'-Cyclic UMP; 2-Dehydro-D-gluconate; H+; 2 Hydroxymethyl phenol; 2-Phosphoglycolate; L-Leucine; 3'-AMP; 3'-cmp; 3'-GMP; 3 Hydroxyphenylacetic acid; 3-Methylbutanoic acid; 3'-UMP; 4-Hydroxybenzaldehyde; 4-Hydroxybenzoate; L-Alanine; Chloride; Dextrin; Starch; L-Arabinose; L Arabinitol; 4-Aminobutanoate; Acetaldehyde; Acetate; Choline; N-Acetylneuraminate; Phosphate; Acetyl-cystine-bimane; Adenosine; Inosine; Ammonium; Adenine; Acetamide; 2-Oxoglutarate; L-Malate; D-Alanyl-D-alanine; L-Asparagine; D-Alanine; L-Glutamine; Glycine; L-Threonine; L-Arginine; Allantoin; AMP; Cys-Gly; Maltose; D Arabinose; Fe3+; Arbutin; L-Lysine; Ornithine; L-Aspartate; Arsenite; Arsenate; Potassium; L-Proline; Beta-Alanine; Cellobiose; Methanol; Bimane; R R 2 3 Butanediol; Butanesulfonate; Butanesulfonate; Butyrate (n-C4:0); Benzoate; Calcium; Cellulose (n=4 repeating units); Choline sulfate; Citrate; Magnesium; Mn2+; Co2+; Zinc; Succinate; Formate; Oxalate; CMP; CO2; Carbon monoxide; L-Carnitine; Cytosine; Cu2+; Cyanate; O2; L-Glutamate; Diacetyl; Deoxyadenosine; DAMP; Decanoate (n-C10:0); DCMP; DGMP; Deoxyguanosine; Deoxyribose; D-Serine; DTMP; Celluose (n=500 repeating units, beta-1,4 glc); D-Galacturonate; Ethanolamine; Ethanesulfonate; Ethanesulfonate; Ethanol; H2; Fe2+; Enterochelin; D-Fructose; Fumarate; Sn-Glycero-3-phosphoethanolamine; Glycerophosphoglycerol; D-Galactose; D-Galactonate; D Galactarate; D-Galactarate; Reduced glutathione; D-Gluconate; D Gluconate; D-Glucarate; D-Glucuronate; Beta-1,3/1,4-glucan (Barley, n=1500, Glc beta1->3,4 Glc); Beta-1,3/1,4-glucan (Barley, n=6, Glc beta1->3,4 Glc); Beta-1,3/1,4-glucan (Barley, n=4, Glc beta1->3,4 Glc); Glycerol 3-phosphate; D-Glyceraldehyde; Glycine betaine; Glycerol; GMP; Guanosine; Guanine; Hydrogen sulfide; 3-hydroxycinnamic acid; Protoheme; Hexanesulfonate; L-Histidine; 4-Hydroxyphenylacetate; 3-(3-hydroxy-phenyl)propionate; Hydroquinone; Hypoxanthine; Taurine; Isobutyrate; Isocitrate; L-Isoleucine; IMP; Myo-Inositol; Isethionic acid; Isethionate; KDO(2)-lipid IV(A).

Boundary reactions, extracellular space, both ways: Alpha L Arabinan; Lactose; L-Cysteate; L-Lactate; Laminaribiose; Laminarin (n=30 repeat units, beta -1,3 glc); D-Malate; Maltoheptaose; D-Mannose; Mannotetraose; Two linked disacharide pentapeptide murein units (uncrosslinked, middle of chain); Two disacharide linked murein units, pentapeptide crosslinked tetrapeptide (A2pm->D-ala) (middle of chain); Two disacharide linked murein units, pentapeptide corsslinked tripeptide (A2pm->A2pm) (middle of chain); Three linked disacharide pentapeptide murein units (uncrosslinked, middle of chain); Three disacharide linked murein units (pentapeptide crosslinked tetrapeptide (A2pm->D-ala) tetrapeptide corsslinked tetrapeptide (A2pm->D-ala)) (middle of chain); Two disacharide linked murein units, tetrapeptide corsslinked tetrapeptide (A2pm->D-ala) (middle of chain); Three disacharide linked murein units (tetrapeptide crosslinked tetrapeptide (A2pm->D-ala) & tetrapeptide corsslinked tetrapeptide (A2pm->D-ala)) (middle of chain); Two linked disacharide pentapeptide and tetrapeptide murein units (uncrosslinked, middle of chain); Two linked disacharide tetrapeptide murein units (uncrosslinked, middle of chain); Two linked disacharide tetrapeptide and tripeptide murein units (uncrosslinked, middle of chain); Two linked disacharide pentapeptide and tripeptide murein units (uncrosslinked, middle of chain); L-Methionine; Undecaprenyl-diphospho-N-acetylmuramoyl-(N-acetylglucosamine)-L-ala-D-glu-meso-2,6-diaminopimeloyl-D-ala-D-ala; Undecaprenyl diphosphate; Methanesulfonate; Nitrite; UMP; Nitrate; Nitric oxide; Oxaloacetate; Undecaprenyl diphosphate galactose-rhamnose-mannose-abequose-acetyl; Octanoate (n-C8:0); Orotate; Phenylacetic acid; Phthiocerol dimycocerosate A (Mtb); (R)-Pantothenate; Propionate (n-C3:0); L-Prolinylglycine; Putrescine; P-methyltoluene; Pyruvate; Sulfate; Urate; L-Valine; Raffinose; Ribitol; Spermidine; Urea; D-Ribose; L-Rhamnose; Salmochelin-S4; Salicin; D-Sorbitol; Shikimate; Sulfur; Sucrose; Sulfoacetate; Sulfoacetate; D-tartrate; L-tartrate; Thiamin; Toluene; Trehalose; Thiosulfate; Uracil; Vanillin; Xanthine; Xanthosine 5'-phosphate; Xanthosine; Xylan (12 backbone units, 3 glcur side chain); Xylan (4 backbone units, 1 glcur side chain); Xylan (8 backbone units, 2 glcur side chain); Xylotriose; D-Xylose; Xylobiose; L-Xylulose.

Boundary reactions, cytosol, leaves the system: 4-Hydroxy-benzyl alcohol; 5'-deoxyribose; Lipoate (protein bound); Siroheme.